Organism: Spirodela polyrhiza
Source: MapMan bin assignment (MapMan store resource 545)

Genes assigned to this bin (1):
- spipo2g0105200

MapMan bin: Cellular respiration > oxidative phosphorylation > NADH dehydrogenase complex > module Q (electron output) > component NQO9/TYKY
Identifier: 2.4.1.2.4
Parent bin: Cellular respiration > oxidative phosphorylation > NADH dehydrogenase complex > module Q (electron output)
